Pyruvate metabolism - Lacticaseibacillus styriensis
KEGG pathway lsb00620
Organism: Lacticaseibacillus styriensis (Prokaryotes > Bacteria > Bacilli > Lacticaseibacillus)
Genes are placed on KEGG's reference pathway by orthology. The organism may not use every step.
Only part of this genome's gene assignments is listed here.
Class: Metabolism > Carbohydrate metabolism

Reactions:
  Pyruvate + Thiamin diphosphate => 2-(alpha-Hydroxyethyl)thiamine diphosphate. Pyruvate + Thiamin diphosphate <=> 2-(alpha-Hydroxyethyl)thiamine diphosphate + CO2 (R00014, EC 1.2.4.1). Catalysed by pyruvate dehydrogenase E1 component subunit alpha: pdhA (LACSTY_001295); pyruvate dehydrogenase E1 component subunit beta: LACSTY_001296.
  2-(alpha-Hydroxyethyl)thiamine diphosphate + Enzyme N6-(lipoyl)lysine <=> [Dihydrolipoyllysine-residue acetyltransferase] S-acetyldihydrolipoyllysine + Thiamin diphosphate (R03270, EC 1.2.4.1). Catalysed by pyruvate dehydrogenase E1 component subunit alpha: pdhA; pyruvate dehydrogenase E1 component subunit beta: LACSTY_001296.
  Enzyme N6-(dihydrolipoyl)lysine <=> Enzyme N6-(lipoyl)lysine. Enzyme N6-(dihydrolipoyl)lysine + NAD+ <=> Enzyme N6-(lipoyl)lysine + NADH + H+ (R07618, EC 1.8.1.4). Catalysed by dihydrolipoyl dehydrogenase: lpdA (LACSTY_001298).
  Pyruvate <=> Phosphoenolpyruvate. ATP + Pyruvate + Orthophosphate <=> AMP + Phosphoenolpyruvate + Diphosphate (R00206, EC 2.7.9.1). Catalysed by pyruvate, orthophosphate dikinase: ppdK (LACSTY_002260).
  Acetyl-CoA <=> Acetyl phosphate. Acetyl-CoA + Orthophosphate <=> CoA + Acetyl phosphate (R00230, EC 2.3.1.8). Catalysed by phosphate acetyltransferase: pta (LACSTY_000940).
  Phosphoenolpyruvate => Pyruvate. ATP + Pyruvate <=> ADP + Phosphoenolpyruvate (R00200, EC 2.7.1.40). Catalysed by pyruvate kinase: pyk (LACSTY_001347).
  Pyruvate => Acetyl phosphate. Pyruvate + Orthophosphate + Oxygen <=> Acetyl phosphate + Hydrogen peroxide + CO2 (R00207, EC 1.2.3.3). Catalysed by pyruvate oxidase: spxB (LACSTY_000353), LACSTY_000453, spxB (LACSTY_002042).
  Acetyl phosphate => Acetate. Acetyl phosphate + H2O <=> Acetate + Orthophosphate (R00317, EC 3.6.1.7). Catalysed by acylphosphatase: LACSTY_001633.
  Acetyl-CoA + Formate <=> Pyruvate. Acetyl-CoA + Formate <=> CoA + Pyruvate (R00212, EC 2.3.1.54). Catalysed by formate C-acetyltransferase: pflB (LACSTY_001394).
  Acetyl-CoA => Malonyl-CoA. ATP + Acetyl-CoA + HCO3- <=> ADP + Orthophosphate + Malonyl-CoA (R00742, EC 6.4.1.2). Catalysed by acetyl-CoA carboxylase biotin carboxyl carrier protein: accB (LACSTY_002015).
  (R)-Lactate <=> Pyruvate. (R)-Lactate + NAD+ <=> Pyruvate + NADH + H+ (R00704, EC 1.1.1.28). Catalysed by D-lactate dehydrogenase: LACSTY_002058.
  Phosphoenolpyruvate => Pyruvate. Nucleoside triphosphate + Pyruvate <=> NDP + Phosphoenolpyruvate (R02320, EC 2.7.1.40). Catalysed by pyruvate kinase: pyk.
  (S)-Malate <=> Fumarate. (S)-Malate <=> Fumarate + H2O (R01082, EC 4.2.1.2). Catalysed by fumarate hydratase, class II: LACSTY_002314.
  Acetaldehyde <=> Acetyl-CoA. Acetaldehyde + CoA + NAD+ <=> Acetyl-CoA + NADH + H+ (R00228, EC 1.2.1.10). Catalysed by acetaldehyde dehydrogenase / alcohol dehydrogenase: adhE (LACSTY_000666).
  Ethanol <=> Acetaldehyde. Ethanol + NAD+ <=> Acetaldehyde + NADH + H+ (R00754, EC 1.1.1.1). Catalysed by acetaldehyde dehydrogenase / alcohol dehydrogenase: adhE.

Modules complete in this genome:
  Phosphate acetyltransferase-acetate kinase pathway, acetyl-CoA => acetate (M00579)
